Pathway: Glutathione metabolism - Theropithecus gelada (gelada)
KEGG pathway tge00480
Organism: Theropithecus gelada (gelada) (Eukaryotes > Animals > Mammals > Primates)
Derived from the reference map by orthology, which does not show that the pathway is active here.
Class: Metabolism > Metabolism of other amino acids

[Glutathione biosynthesis, glutamate => glutathione (module M00118, complete in this genome)]
Step 1: L-Glutamate => gamma-L-Glutamyl-L-cysteine. ATP + L-Glutamate + L-Cysteine <=> ADP + Orthophosphate + gamma-L-Glutamyl-L-cysteine (R00894, EC 6.3.2.2). Catalysed by glutamate---cysteine ligase catalytic subunit: GCLC (112622879); glutamate---cysteine ligase regulatory subunit: GCLM (112604880).
Step 2: gamma-L-Glutamyl-L-cysteine => Glutathione. ATP + gamma-L-Glutamyl-L-cysteine + Glycine <=> ADP + Orthophosphate + Glutathione (R00497, EC 6.3.2.3). Catalysed by glutathione synthase: GSS (112633496).

[Further reactions]
* gamma-L-Glutamyl-L-cysteine => L-Cysteine + 5-Oxoproline. gamma-L-Glutamyl-L-cysteine <=> 5-Oxoproline + L-Cysteine (R02743, EC 4.3.2.9). Catalysed by gamma-glutamylcyclotransferase: GGCT (112621323).
* 5-Oxoproline => L-Glutamate. ATP + 5-Oxoproline + 2 H2O <=> ADP + Orthophosphate + L-Glutamate (R00251, EC 3.5.2.9). Catalysed by 5-oxoprolinase (ATP-hydrolysing): OPLAH (112630118).
* NADPH + Glutathione disulfide => NADP+ + Glutathione. 2 Glutathione + NADP+ <=> Glutathione disulfide + NADPH + H+ (R00115, EC 1.8.1.7). Catalysed by glutathione reductase (NADPH): GSR (112630499).
* Glutathione => Glutathione disulfide. Hydrogen peroxide + 2 Glutathione <=> Glutathione disulfide + 2 H2O (R00274, EC 1.11.1.9). Catalysed by glutathione peroxidase: GPX1 (112618612), GPX5 (112623272), GPX6 (112623466), GPX8 (112625899), GPX3 (112625953), GPX2 (112628930), GPX7 (112629826).
* Glutathione => Cys-Gly + L-Glutamate. Glutathione + H2O <=> Cys-Gly + L-Glutamate (R00494, EC 3.4.19.13). Catalysed by gamma-glutamyltranspeptidase / glutathione hydrolase: GGT6 (112609700), GGT7 (112632704); gamma-glutamyltranspeptidase / glutathione hydrolase / leukotriene-C4 hydrolase: GGT1 (112632633), GGT5 (112632634), 112632638.
* Cys-Gly => Glycine + L-Cysteine. Cys-Gly + H2O <=> L-Cysteine + Glycine (R00899, EC 3.4.11.1, 3.4.11.2). Catalysed by aminopeptidase N: ANPEP (112628927); cytosol aminopeptidase: LAP3 (112624275).
* Glutathione + L-Amino acid => (5-L-Glutamyl)-L-amino acid + Cys-Gly. Glutathione + L-Amino acid <=> Cys-Gly + (5-L-Glutamyl)-L-amino acid (R01262, EC 2.3.2.2). Catalysed by gamma-glutamyltranspeptidase / glutathione hydrolase: GGT6, GGT7; gamma-glutamyltranspeptidase / glutathione hydrolase / leukotriene-C4 hydrolase: GGT1, GGT5, 112632638.
* (5-L-Glutamyl)-L-amino acid <=> 5-Oxoproline + L-Amino acid (R03749, EC 4.3.2.9). Catalysed by gamma-glutamylcyclotransferase: GGCT.
* Glutathione => Glutathione disulfide. Insulin + 2 Glutathione <=> Reduced insulin + Glutathione disulfide (R02824, EC 1.8.4.2). Catalysed by protein-disulfide reductase (glutathione): TXNDC12 (112619107).
* Glutathione => Glutathione disulfide. Lipid hydroperoxide + 2 Glutathione <=> Lipid + Glutathione disulfide + 2 H2O (R03167, EC 1.11.1.12). Catalysed by phospholipid-hydroperoxide glutathione peroxidase: GPX4 (112613047).
* RX + Glutathione => R-S-Glutathione. RX + Glutathione <=> Halide + R-S-Glutathione (R03522, EC 2.5.1.18). Catalysed by glutathione S-transferase: MGST3 (112608193), 112608562, 112615486, GSTM1 (112617555), 112620616, GSTM3 (112621167), GSTM2 (112621171), GSTM4 (112621181), 112622506, 112622507, 112622508, 112622509, GSTA4 (112623241), MGST2 (112624568), GSTO2 (112631543), GSTO1 (112631835), 112632541, GSTT2B (112633149), 112633418, 112633539, MGST1 (112633995); prostaglandin-H2 D-isomerase / glutathione transferase: HPGDS (112624964); glutathione S-transferase kappa 1: GSTK1 (112620448); glutathione S-transferase P: GSTP1 (112606114); glutathione transferase: LANCL1 (112636759).
* R-S-Glutathione => R-S-Cysteinylglycine + L-Glutamate. R-S-Glutathione + H2O <=> R-S-Cysteinylglycine + L-Glutamate (R03916, EC 2.3.2.2). Catalysed by gamma-glutamyltranspeptidase / glutathione hydrolase: GGT6, GGT7; gamma-glutamyltranspeptidase / glutathione hydrolase / leukotriene-C4 hydrolase: GGT1, GGT5, 112632638.
* R-S-Cysteinylglycine => S-Substituted L-cysteine + Glycine. R-S-Cysteinylglycine + H2O <=> S-Substituted L-cysteine + Glycine (R04951, EC 3.4.11.1, 3.4.11.2). Catalysed by aminopeptidase N: ANPEP; cytosol aminopeptidase: LAP3.
* S-Substituted L-cysteine + Acetyl-CoA => S-Substituted N-acetyl-L-cysteine. Acetyl-CoA + S-Substituted L-cysteine <=> CoA + S-Substituted N-acetyl-L-cysteine (R04950, EC 2.3.1.80). Catalysed by N-acetyltransferase 8: NAT8 (112604608).
* Glutathione => Glutathione disulfide. Protein dithiol + Glutathione disulfide <=> Protein disulfide + 2 Glutathione (R03915, EC 1.8.4.2). Catalysed by protein-disulfide reductase (glutathione): TXNDC12.
* Glutathione <=> Cys-Gly + 5-Oxoproline (R11861, EC 4.3.2.7). Catalysed by glutathione-specific gamma-glutamylcyclotransferase: CHAC1 (112627652), CHAC2 (112636956).
* Glutathione => Glutathione disulfide. 2 Glutathione + ROOH <=> Glutathione disulfide + H2O + ROH (R12578, EC 1.11.1.27). Catalysed by peroxiredoxin 6: PRDX6 (112613321).
* Spermidine => Spermine. S-Adenosylmethioninamine + Spermidine <=> 5'-Methylthioadenosine + Spermine (R02869, EC 2.5.1.22). Catalysed by spermine synthase: SMS (112615671).
* Tryparedoxin => Tryparedoxin disulfide. 2'-Deoxyribonucleoside diphosphate + Tryparedoxin disulfide + H2O <=> Ribonucleoside diphosphate + Tryparedoxin (R08363, EC 1.17.4.1). Catalysed by ribonucleoside-diphosphate reductase subunit M1: RRM1 (112607414); ribonucleoside-diphosphate reductase subunit M2: RRM2 (112605368), RRM2B (112630580).
* Trypanothione => Trypanothione disulfide. 2'-Deoxyribonucleoside diphosphate + Trypanothione disulfide + H2O <=> Ribonucleoside diphosphate + Trypanothione (R08364, EC 1.17.4.1). Catalysed by ribonucleoside-diphosphate reductase subunit M1: RRM1; ribonucleoside-diphosphate reductase subunit M2: RRM2, RRM2B.
* NADP+ => NADPH. Isocitrate + NADP+ <=> 2-Oxoglutarate + CO2 + NADPH + H+ (R00267, EC 1.1.1.42). Catalysed by isocitrate dehydrogenase: 112622516, IDH2 (112628312), IDH1 (112635915).
* NADP+ => NADPH. 6-Phospho-D-gluconate + NADP+ <=> D-Ribulose 5-phosphate + CO2 + NADPH + H+ (R01528, EC 1.1.1.44). Catalysed by 6-phosphogluconate dehydrogenase: PGD (112632737).
* NADP+ => NADPH. beta-D-Glucose 6-phosphate + NADP+ <=> D-Glucono-1,5-lactone 6-phosphate + NADPH + H+ (R02736, EC 1.1.1.363, 1.1.1.49). Catalysed by glucose-6-phosphate 1-dehydrogenase: G6PD (112615545).
* L-Ornithine => Putrescine. L-Ornithine <=> Putrescine + CO2 (R00670, EC 4.1.1.17). Catalysed by ornithine decarboxylase: ODC1 (112604674), 112624979.
* Putrescine => Spermidine. S-Adenosylmethioninamine + Putrescine <=> 5'-Methylthioadenosine + Spermidine (R01920, EC 2.5.1.16). Catalysed by spermidine synthase: 112617023, SRM (112617030).
* Cadaverine => Aminopropylcadaverine. S-Adenosylmethioninamine + Cadaverine <=> 5'-Methylthioadenosine + Aminopropylcadaverine (R08359, EC 2.5.1.16). Catalysed by spermidine synthase: 112617023, SRM.

[Modules complete in this genome]
* Glutathione biosynthesis, glutamate => glutathione (M00118)
